Organism: Microstroma glucosiphilum. Proteins placed by automatic annotation (unreviewed entries).

Sub-pathway: (S)-dihydroorotate from bicarbonate
Step 2 of 3: aspartate carbamoyltransferase (EC 2.1.3.2); carbamoyl-phosphate synthase (glutamine-hydrolyzing) (EC 6.3.5.5); dihydroorotase (EC 3.5.2.3); carbamoyl-phosphate synthase (ammonia) (EC 6.3.4.16); glutaminase (EC 3.5.1.2). Genes: BCV69DRAFT_282592 (A0A316UDF8)
  carbamoyl phosphate + L-aspartate = N-carbamoyl-L-aspartate + phosphate + H(+) [RHEA:20013]
  hydrogencarbonate + L-glutamine + 2 ATP + H2O = carbamoyl phosphate + L-glutamate + 2 ADP + phosphate + 2 H(+) [RHEA:18633]
  (S)-dihydroorotate + H2O = N-carbamoyl-L-aspartate + H(+) [RHEA:24296]
  hydrogencarbonate + NH4(+) + 2 ATP = carbamoyl phosphate + 2 ADP + phosphate + 2 H(+) [RHEA:18029]
  L-glutamine + H2O = L-glutamate + NH4(+) [RHEA:15889]

Sub-pathway: orotate from (S)-dihydroorotate (quinone route)
Step 1 of 1: dihydroorotate dehydrogenase (quinone) (EC 1.3.5.2). Genes: BCV69DRAFT_280842 (A0A316UDF1)
  (S)-dihydroorotate + a quinone = orotate + a quinol [RHEA:30187]

Sub-pathway: UMP from orotate
Step 2 of 2: orotidine-5'-phosphate decarboxylase (EC 4.1.1.23). Genes: NTH1 (BCV69DRAFT_300754, A0A316U0Z6)
  orotidine 5'-phosphate + H(+) = UMP + CO2 [RHEA:11596]

Not placed at a step:
Other members. Genes: BCV69DRAFT_251623 (A0A316U0I7), BCV69DRAFT_286701 (A0A316UCX9)

Pathway: UMP biosynthesis via de novo pathway (pyrimidine metabolism) in Microstroma glucosiphilum.
